Polyprenyl Metabolism in Segniliparus rotundus DSM 44985
Subsystem of EMBL GEMs Segniliparus rotundus DSM 44985, a genome-scale metabolic model of Segniliparus rotundus DSM 44985. It holds 4 reactions and 1 gene.
The model file names no subsystems; reactions are grouped by the subsystem or pathway that their identifiers have in BiGG, VMH, KEGG or MetaCyc, so a group may be only a fragment of its pathway.

reaction | equation | compartment | EC | gene rule | PMID
DCPDPS | Farnesyl diphosphate + 7 Isopentenyl diphosphate -> 7 Diphosphate + (E,E,E,E,E,E,E,Z,Z) Decaprenyl diphosphate | cytosol | - | - | -
UDPDPS2 | Isopentenyl diphosphate + (E,E,E,E,E,E,E,Z,Z) Decaprenyl diphosphate -> Diphosphate + Undecaprenyl diphosphate | cytosol | - | WP_013138734.1 | -
DPPS: Decaprenyl synthase | Farnesyl diphosphate + 7 Isopentenyl diphosphate -> 7 Diphosphate + All trans Decaprenyl diphosphate | cytosol | 2.5.1.91 | - | -
UDPDPS: Undecaprenyl-diphosphate synthase | Isopentenyl diphosphate + All trans Decaprenyl diphosphate -> Diphosphate + Undecaprenyl diphosphate | cytosol | - | WP_013138734.1 | -